Organism: Homo sapiens
Evidence: text mining, prediction, high-throughput screens or automatic expansion of pathway diagrams; not curated as such by hand

Text-mined or predicted regulation:
- Transcription factors without a cited paper, each regulates transcription of [this gene product]: CEBPA, ESR1, ETS1, FOXA1, MITF, STAT1 [PAZAR, DoRothEA confidence D]; TAL1 [ENCODE-proximal]

Target: MRPL35
Identifier: Q9NZE8
Protein name: Large ribosomal subunit protein bL35m